Trehalose biosynthesis in Gordonia crocea

Class: Glycan biosynthesis. Proteins placed by automatic annotation (unreviewed entries).

Member: trehalose-phosphatase (EC 3.1.3.12). Genes: nbrc107697_07980 (A0A7I9UUW8)
  alpha,alpha-trehalose 6-phosphate + H2O = alpha,alpha-trehalose + phosphate [RHEA:23420]
